A KEGG organism pathway
Organism: Polypterus senegalus (gray bichir) (Eukaryotes > Animals > Fishes > other Actinopterygii)
Genes are placed on KEGG's reference pathway by orthology. The organism may not use every step.

## Genes
  dntt (120542898): DNA nucleotidylexotransferase [K00977; EC 2.7.7.31]
  poll (120514436): DNA polymerase lambda [K03512; EC 2.7.7.7, 4.2.99.-]
  polm (120538824): DNA-directed DNA\/RNA polymerase mu [K03513; EC 2.7.7.7]
  zgc:110269 (120515353): probable flap endonuclease 1 homolog [K04799; EC 3.1.-.-]
  fen1 (120525339): flap endonuclease 1 [K04799; EC 3.1.-.-]
  prkdc (120530210): DNA-dependent protein kinase catalytic subunit [K06642; EC 2.7.11.1]
  lig4 (120524073): DNA ligase 4 [K10777; EC 6.5.1.1]
  mre11a (120523091): double-strand break repair protein MRE11 [K10865]
  rad50 (120542272): DNA repair protein RAD50 [K10866; EC 3.6.-.-]
  xrcc6 (120536899): X-ray repair cross-complementing protein 6 isoform X1 [K10884]
  xrcc5 (120531167): X-ray repair cross-complementing protein 5 [K10885]
  xrcc4 (120532853): DNA repair protein XRCC4 isoform X1 [K10886]
  dclre1c (120534151): protein artemis isoform X1 [K10887; EC 3.1.-.-]
  nhej1 (120531261): non-homologous end-joining factor 1 [K10980]

This pathway is Non-homologous end-joining - Polypterus senegalus (gray bichir).
KEGG pathway psex03450
Class: Genetic Information Processing > Replication and repair

Nonhomologous end joining (NHEJ) eliminates DNA double-strand breaks (DSBs) by direct ligation. NHEJ involves binding of the KU heterodimer to double-stranded DNA ends, recruitment of DNA-PKcs (MRX complex in yeast), processing of ends, and recruitment of the DNA ligase IV (LIG4)-XRCC4 complex, which brings about ligation. A recent study shows that bacteria accomplish NHEJ using just two proteins (Ku and DNA ligase), whereas eukaryotes require many factors. NHEJ repairs DSBs at all stages of the cell cycle, bringing about the ligation of two DNA DSBs without the need for sequence homology, and so is error-prone.
